A KEGG organism pathway
Organism: Mycoplasmoides pneumoniae FH (Prokaryotes > Bacteria > Mycoplasmatota > Mycoplasmoides)
Derived from the reference map by orthology, which does not show that the pathway is active here.

Reaction sequence 1 (genes listed for only part of it)
1) Tetrahydrofolate <=> 5,10-Methylenetetrahydrofolate. 5,10-Methylenetetrahydrofolate + Glycine + H2O <=> Tetrahydrofolate + L-Serine (R00945, EC 2.1.2.1). Catalysed by glycine hydroxymethyltransferase: glyA (MPNE_0678).
2) 5,10-Methylenetetrahydrofolate <=> 5,10-Methenyltetrahydrofolate. 5,10-Methylenetetrahydrofolate + NADP+ <=> 5,10-Methenyltetrahydrofolate + NADPH (R01220, EC 1.5.1.5). Catalysed by methylenetetrahydrofolate dehydrogenase (NADP+) / methenyltetrahydrofolate cyclohydrolase: folD (MPNE_0018).
3) 5,10-Methenyltetrahydrofolate <=> 10-Formyltetrahydrofolate. 5,10-Methenyltetrahydrofolate + H2O <=> 10-Formyltetrahydrofolate + H+ (R01655, EC 3.5.4.9). Catalysed by methylenetetrahydrofolate dehydrogenase (NADP+) / methenyltetrahydrofolate cyclohydrolase: folD.
4) 10-Formyltetrahydrofolate <=> Tetrahydrofolate. Reaction R00943. No gene is listed for this step.

Further reactions
* 5,10-Methylenetetrahydrofolate <=> Dihydrofolate. dUMP + 5,10-Methylenetetrahydrofolate <=> Dihydrofolate + dTMP (R02101, EC 2.1.1.45). Catalysed by thymidylate synthase: thyA (MPNE_0373).
* Dihydrofolate <=> Tetrahydrofolate. Tetrahydrofolate + NAD+ <=> Dihydrofolate + NADH + H+ (R00936, EC 1.5.1.3). Catalysed by dihydrofolate reductase: folA_2 (MPNE_0374).
* Dihydrofolate <=> Tetrahydrofolate. Tetrahydrofolate + NADP+ <=> Dihydrofolate + NADPH + H+ (R00939, EC 1.5.1.3). Catalysed by dihydrofolate reductase: folA_2.
* Folinic acid => 5,10-Methenyltetrahydrofolate. ATP + Folinic acid + H+ <=> ADP + Orthophosphate + 5,10-Methenyltetrahydrofolate (R02301, EC 6.3.3.2). Catalysed by 5-formyltetrahydrofolate cyclo-ligase: MPNE_0404.
* 10-Formyltetrahydrofolate => Tetrahydrofolate. L-Methionyl-tRNA + 10-Formyltetrahydrofolate <=> Tetrahydrofolate + N-Formylmethionyl-tRNA (R03940, EC 2.1.2.9). Catalysed by methionyl-tRNA formyltransferase: fmt (MPNE_0640).
* Folate => Tetrahydrofolate. Tetrahydrofolate + 2 NAD+ <=> Folate + 2 NADH + 2 H+ (R00937, EC 1.5.1.3). Catalysed by dihydrofolate reductase: folA_2.
* Folate => Tetrahydrofolate. Tetrahydrofolate + 2 NADP+ <=> Folate + 2 NADPH + 2 H+ (R00940, EC 1.5.1.3). Catalysed by dihydrofolate reductase: folA_2.
* Folate <=> Dihydrofolate. Dihydrofolate + NAD+ <=> Folate + NADH + H+ (R02235, EC 1.5.1.3). Catalysed by dihydrofolate reductase: folA_2.
* Folate <=> Dihydrofolate. Dihydrofolate + NADP+ <=> Folate + NADPH + H+ (R02236, EC 1.5.1.3). Catalysed by dihydrofolate reductase: folA_2.

This pathway is One carbon pool by folate - Mycoplasmoides pneumoniae FH.
KEGG pathway mpj00670
Class: Metabolism > Metabolism of cofactors and vitamins
